L-homocysteine biosynthesis in Aspergillus eucalypticola CBS 122712

Class: Amino-acid biosynthesis. Proteins placed by automatic annotation (unreviewed entries).

Sub-pathway: L-homocysteine from S-adenosyl-L-homocysteine
Step 1 of 1: adenosylhomocysteinase (EC 3.13.2.1). Genes: BO83DRAFT_342985 (A0A317UZV5)
  S-adenosyl-L-homocysteine + H2O = L-homocysteine + adenosine [RHEA:21708]
